A KEGG organism pathway
Organism: Microbacterium invictum (Prokaryotes > Bacteria > Actinomycetota > Microbacterium)
The steps and any description are KEGG's general ones. This genome's genes are matched to them by orthology.

Reactions:
  OPC8-CoA => trans-2-Enoyl-OPC8-CoA. OPC8-CoA + FAD <=> trans-2-Enoyl-OPC8-CoA + FADH2 (R07888, EC 1.3.3.6). Catalysed by acyl-CoA oxidase: T9R20_01160.
  3-Oxo-OPC8-CoA => OPC6-CoA. OPC6-CoA + Acetyl-CoA <=> CoA + 3-Oxo-OPC8-CoA (R07891, EC 2.3.1.16). Catalysed by acetyl-CoA acyltransferase: T9R20_02770, T9R20_09980.
  OPC6-CoA => trans-2-Enoyl-OPC6-CoA. OPC6-CoA + FAD <=> trans-2-Enoyl-OPC6-CoA + FADH2 (R07892, EC 1.3.3.6). Catalysed by acyl-CoA oxidase: T9R20_01160.
  3-Oxo-OPC6-CoA => OPC4-CoA. OPC4-CoA + Acetyl-CoA <=> CoA + 3-Oxo-OPC6-CoA (R07895, EC 2.3.1.16). Catalysed by acetyl-CoA acyltransferase: T9R20_02770, T9R20_09980.
  OPC4-CoA => trans-2-Enoyl-OPC4-CoA. OPC4-CoA + FAD <=> trans-2-Enoyl-OPC4-CoA + FADH2 (R07896, EC 1.3.3.6). Catalysed by acyl-CoA oxidase: T9R20_01160.
  3-Oxo-OPC4-CoA => (+)-7-Isojasmonic acid CoA. (+)-7-Isojasmonic acid CoA + Acetyl-CoA <=> CoA + 3-Oxo-OPC4-CoA (R07899, EC 2.3.1.16). Catalysed by acetyl-CoA acyltransferase: T9R20_02770, T9R20_09980.

Name of this pathway: alpha-Linolenic acid metabolism - Microbacterium invictum
KEGG pathway minv00592
Class: Metabolism > Lipid metabolism
